# Scml4
Organism: Mus musculus (translated from human by orthology)
Identifier: Q80VG1
Protein name: Sex comb on midleg-like protein 4

Regulation collected from pathway and interaction resources:
- Foxp3 (Forkhead box protein P3) regulates transcription of Scml4 [HTRIdb; PMID 20554955]